Mycolic acid biosynthesis - Lactobacillus delbrueckii subsp. bulgaricus ND02
KEGG pathway lde00074
Organism: Lactobacillus delbrueckii subsp. bulgaricus ND02 (Prokaryotes > Bacteria > Bacilli > Lactobacillus)
The steps and any description are KEGG's general ones. This genome's genes are matched to them by orthology.
Class: Metabolism > Lipid metabolism

[Reactions]
Malonyl-CoA + Acyl-carrier protein => Malonyl-[acyl-carrier protein]. Malonyl-CoA + Acyl-carrier protein <=> CoA + Malonyl-[acyl-carrier protein] (R01626, EC 2.3.1.39). Catalysed by [acyl-carrier-protein] S-malonyltransferase: LDBND_0824.
Apo-[acyl-carrier protein] => Acyl-carrier protein. CoA + Apo-[acyl-carrier protein] <=> Adenosine 3',5'-bisphosphate + Acyl-carrier protein (R01625, EC 2.7.8.7). Catalysed by holo-[acyl-carrier protein] synthase: acpS (LDBND_0307).

[Other genes on the map]
LDBND_0823: Acyl carrier protein [K02078]
LDBND_1325: Acyl carrier protein [K02078]
